salidroside biosynthesis

Organism: Citrus sinensis
Source: SweetorangeCyc enzyme list, placed on PMN pathways by enzyme name (computationally predicted pathway/genome database)

Identifier: PWY-6802
Pathway class: Secondary Metabolite Biosynthesis
Evidence in the reference record: computational

Summary (from the reference record of this pathway):
salidroside is an important pharmaceutical compound isolated from Rhodiola species. These species are mainly found in alpine regions of Asia and Scandinavia. salidroside is an adaptogen with medicinal properties such as anti-fatigue, anti-senescence and anti-radiation effects. Natural habitats are limiting for its continuous supply and the cultivation of this plant requires 4-5 years, therefore, alternate ways to produce salidroside have been explored using in vitro studies. salidroside is a phenylethanoid glycoside and is derived from phenylalanine or L-tyrosine. Over expression of PAL gene did not increase salidroside production as shown in this study [PMID 18426479]. salidroside production, using Rhodiola sachalinensis hairy roots induced by Agrobacterium rhizogenes gave promising yields. The optimal concentration of the precursors; tyrosol, phenylalanine and L-tyrosine along with elicitor concentration was established in this study [PMID 17329834]. salidroside is mainly found in the roots. The glycosylation of tyrosol is the final step of the biosynthesis of salidroside, the glycosyltransferases responsible for salidroside biosynthesis have been isolated [PMID 21497865] and [PMID 17333022]. The biosynthesis of tyrosol was worked out latter; its precursor was thought to be tyramine, which is synthesized from L-tyrosine. The isolation and over expression of a tyrosine decarboxylase resulted in the increase in tyrosol and salidroside production, indicating its role in the biosynthesis of salidroside [PMID 21538102]. Further, in this study [PMID 15227984] it has been shown that red light promotes salidroside production but decreases the plant biomass.

Steps:
1. L-tyrosine + H+ => tyramine + CO2 (EC 4.1.1.28, 4.1.1.25; TYROSINE-DECARBOXYLASE-RXN)
   enzyme: tyrosine decarboxylase, encoded by ORANGE1.1G037144M.G, ORANGE1.1G048643M.G, ORANGE1.1G046506M.G, ORANGE1.1G048438M.G, ORANGE1.1G048019M.G, ORANGE1.1G036996M.G, ORANGE1.1G010125M.G, ORANGE1.1G041829M.G, ORANGE1.1G038818M.G
2. tyramine + dioxygen + H2O => (4-hydroxyphenyl)acetaldehyde + ammonium + hydrogen peroxide (EC 1.4.3.4; RXN-5821)
   no enzyme is linked to this step in the database
3. H+ + (4-hydroxyphenyl)acetaldehyde + NADH => 4-tyrosol + NAD+ (EC 1.1.1.1; RXN3O-4113)
   no enzyme is linked to this step in the database
4. 4-tyrosol + UDP-α-D-glucose => salidroside + UDP + H+ (RXN-12370)
   enzyme: tyrosol UDP-glucosyltransferase, encoded by ORANGE1.1G039991M.G, ORANGE1.1G042918M.G

Genes (11): ORANGE1.1G037144M.G, ORANGE1.1G048643M.G, ORANGE1.1G046506M.G, ORANGE1.1G048438M.G, ORANGE1.1G048019M.G, ORANGE1.1G036996M.G, ORANGE1.1G010125M.G, ORANGE1.1G041829M.G, ORANGE1.1G038818M.G, ORANGE1.1G039991M.G, ORANGE1.1G042918M.G
